Organism: Medicago truncatula
Source: MapMan bin assignment (PLAZA 5.0)

Genes assigned to this bin (1):
- Medtr2g007000

MapMan bin: RNA processing > pre-mRNA splicing > spliceosome assembly and disassembly > RNA helicase activities > RNA helicase (Prp5)
Identifier: 16.2.7.1.2
Parent bin: RNA processing > pre-mRNA splicing > spliceosome assembly and disassembly > RNA helicase activities
